A KEGG organism pathway
Organism: Halioxenophilus aromaticivorans (Prokaryotes > Bacteria > other Gammaproteobacteria > Halioxenophilus)
The steps and any description are KEGG's general ones. This genome's genes are matched to them by orthology.
Only part of this genome's gene assignments is listed here.

## Reaction sequence 1 (genes listed for only part of it)
(1) Palmitoyl-CoA => trans-Hexadec-2-enoyl-CoA. Palmitoyl-CoA + FAD <=> trans-Hexadec-2-enoyl-CoA + FADH2 (R01279, EC 1.3.8.7). Catalysed by acyl-CoA dehydrogenase: R50071_22310, R50071_33980, R50071_34080, R50071_34550.
(2) trans-Hexadec-2-enoyl-CoA <=> (S)-3-Hydroxyhexadecanoyl-CoA. (S)-3-Hydroxyhexadecanoyl-CoA <=> trans-Hexadec-2-enoyl-CoA + H2O (R04738, EC 4.2.1.17). Catalysed by 3-hydroxyacyl-CoA dehydrogenase / enoyl-CoA hydratase / 3-hydroxybutyryl-CoA epimerase / enoyl-CoA isomerase: fadB (R50071_32180).
(3) (S)-3-Hydroxyhexadecanoyl-CoA <=> 3-Oxopalmitoyl-CoA. (S)-3-Hydroxyhexadecanoyl-CoA + NAD+ <=> 3-Oxopalmitoyl-CoA + NADH + H+ (R04737, EC 1.1.1.35). Catalysed by 3-hydroxyacyl-CoA dehydrogenase / enoyl-CoA hydratase / 3-hydroxybutyryl-CoA epimerase / enoyl-CoA isomerase: fadB.
(4) 3-Oxopalmitoyl-CoA <=> Tetradecanoyl-CoA + Acetyl-CoA. Reaction R03991.
(5) Tetradecanoyl-CoA => trans-Tetradec-2-enoyl-CoA. Tetradecanoyl-CoA + FAD <=> trans-Tetradec-2-enoyl-CoA + FADH2 (R03990, EC 1.3.8.7). Catalysed by acyl-CoA dehydrogenase: R50071_22310, R50071_33980, R50071_34080, R50071_34550.
(6) trans-Tetradec-2-enoyl-CoA <=> (S)-3-Hydroxytetradecanoyl-CoA. (S)-3-Hydroxytetradecanoyl-CoA <=> trans-Tetradec-2-enoyl-CoA + H2O (R04740, EC 4.2.1.17). Catalysed by 3-hydroxyacyl-CoA dehydrogenase / enoyl-CoA hydratase / 3-hydroxybutyryl-CoA epimerase / enoyl-CoA isomerase: fadB.
(7) (S)-3-Hydroxytetradecanoyl-CoA <=> 3-Oxotetradecanoyl-CoA. (S)-3-Hydroxytetradecanoyl-CoA + NAD+ <=> 3-Oxotetradecanoyl-CoA + NADH (R04739, EC 1.1.1.35). Catalysed by 3-hydroxyacyl-CoA dehydrogenase / enoyl-CoA hydratase / 3-hydroxybutyryl-CoA epimerase / enoyl-CoA isomerase: fadB.
(8) 3-Oxotetradecanoyl-CoA <=> Lauroyl-CoA + Acetyl-CoA. Reaction R03858.
(9) Lauroyl-CoA => 2-trans-Dodecenoyl-CoA. Lauroyl-CoA + FAD <=> 2-trans-Dodecenoyl-CoA + FADH2 (R03857, EC 1.3.8.7). Catalysed by acyl-CoA dehydrogenase: R50071_22310, R50071_33980, R50071_34080, R50071_34550.
(10) 2-trans-Dodecenoyl-CoA <=> (S)-3-Hydroxydodecanoyl-CoA. (S)-3-Hydroxydodecanoyl-CoA <=> 2-trans-Dodecenoyl-CoA + H2O (R04170, EC 4.2.1.17). Catalysed by 3-hydroxyacyl-CoA dehydrogenase / enoyl-CoA hydratase / 3-hydroxybutyryl-CoA epimerase / enoyl-CoA isomerase: fadB.
(11) (S)-3-Hydroxydodecanoyl-CoA <=> 3-Oxododecanoyl-CoA. (S)-3-Hydroxydodecanoyl-CoA + NAD+ <=> 3-Oxododecanoyl-CoA + NADH + H+ (R04741, EC 1.1.1.35). Catalysed by 3-hydroxyacyl-CoA dehydrogenase / enoyl-CoA hydratase / 3-hydroxybutyryl-CoA epimerase / enoyl-CoA isomerase: fadB.
(12) 3-Oxododecanoyl-CoA <=> Decanoyl-CoA + Acetyl-CoA. Reaction R04742.
(13) Decanoyl-CoA => trans-Dec-2-enoyl-CoA. Decanoyl-CoA + FAD <=> trans-Dec-2-enoyl-CoA + FADH2 (R04754, EC 1.3.8.7). Catalysed by acyl-CoA dehydrogenase: R50071_22310, R50071_33980, R50071_34080, R50071_34550.
(14) trans-Dec-2-enoyl-CoA <=> (S)-Hydroxydecanoyl-CoA. (S)-Hydroxydecanoyl-CoA <=> trans-Dec-2-enoyl-CoA + H2O (R04744, EC 4.2.1.17). Catalysed by 3-hydroxyacyl-CoA dehydrogenase / enoyl-CoA hydratase / 3-hydroxybutyryl-CoA epimerase / enoyl-CoA isomerase: fadB.
(15) (S)-Hydroxydecanoyl-CoA <=> 3-Oxodecanoyl-CoA. Reaction R04743.
(16) 3-Oxodecanoyl-CoA <=> Octanoyl-CoA + Acetyl-CoA. Reaction R03778.
(17) Octanoyl-CoA => trans-Oct-2-enoyl-CoA. Octanoyl-CoA + FAD <=> trans-Oct-2-enoyl-CoA + FADH2 (R03777, EC 1.3.8.7). Catalysed by acyl-CoA dehydrogenase: R50071_22310, R50071_33980, R50071_34080, R50071_34550.
(18) trans-Oct-2-enoyl-CoA <=> (S)-3-Hydroxyoctanoyl-CoA. (S)-3-Hydroxyoctanoyl-CoA <=> trans-Oct-2-enoyl-CoA + H2O (R04746, EC 4.2.1.17). Catalysed by 3-hydroxyacyl-CoA dehydrogenase / enoyl-CoA hydratase / 3-hydroxybutyryl-CoA epimerase / enoyl-CoA isomerase: fadB.
(19) (S)-3-Hydroxyoctanoyl-CoA <=> 3-Oxooctanoyl-CoA. (S)-3-Hydroxyoctanoyl-CoA + NAD+ <=> 3-Oxooctanoyl-CoA + NADH + H+ (R04745, EC 1.1.1.35). Catalysed by 3-hydroxyacyl-CoA dehydrogenase / enoyl-CoA hydratase / 3-hydroxybutyryl-CoA epimerase / enoyl-CoA isomerase: fadB.
(20) 3-Oxooctanoyl-CoA <=> Hexanoyl-CoA + Acetyl-CoA. Reaction R04747.
(21) Hexanoyl-CoA => trans-Hex-2-enoyl-CoA. Hexanoyl-CoA + FAD <=> trans-Hex-2-enoyl-CoA + FADH2 (R04751, EC 1.3.8.7). Catalysed by acyl-CoA dehydrogenase: R50071_22310, R50071_33980, R50071_34080, R50071_34550.
(22) trans-Hex-2-enoyl-CoA <=> (S)-Hydroxyhexanoyl-CoA. (S)-Hydroxyhexanoyl-CoA <=> trans-Hex-2-enoyl-CoA + H2O (R04749, EC 4.2.1.17). Catalysed by 3-hydroxyacyl-CoA dehydrogenase / enoyl-CoA hydratase / 3-hydroxybutyryl-CoA epimerase / enoyl-CoA isomerase: fadB.
(23) (S)-Hydroxyhexanoyl-CoA <=> 3-Oxohexanoyl-CoA. (S)-Hydroxyhexanoyl-CoA + NAD+ <=> 3-Oxohexanoyl-CoA + NADH + H+ (R04748, EC 1.1.1.35). Catalysed by 3-hydroxyacyl-CoA dehydrogenase / enoyl-CoA hydratase / 3-hydroxybutyryl-CoA epimerase / enoyl-CoA isomerase: fadB.
(24) 3-Oxohexanoyl-CoA <=> Butanoyl-CoA + Acetyl-CoA. Acetyl-CoA + Butanoyl-CoA <=> CoA + 3-Oxohexanoyl-CoA (R01177, EC 2.3.1.9). Catalysed by acetyl-CoA C-acetyltransferase: R50071_06800, R50071_14170.
(25) Butanoyl-CoA => Crotonoyl-CoA. Butanoyl-CoA + FAD <=> FADH2 + Crotonoyl-CoA (R01175, EC 1.3.8.7). Catalysed by acyl-CoA dehydrogenase: R50071_22310, R50071_33980, R50071_34080, R50071_34550.
(26) Crotonoyl-CoA <=> (S)-3-Hydroxybutanoyl-CoA. (S)-3-Hydroxybutanoyl-CoA <=> Crotonoyl-CoA + H2O (R03026, EC 4.2.1.17). Catalysed by 3-hydroxyacyl-CoA dehydrogenase / enoyl-CoA hydratase / 3-hydroxybutyryl-CoA epimerase / enoyl-CoA isomerase: fadB.
(27) (S)-3-Hydroxybutanoyl-CoA <=> Acetoacetyl-CoA. (S)-3-Hydroxybutanoyl-CoA + NAD+ <=> Acetoacetyl-CoA + NADH + H+ (R01975, EC 1.1.1.35). Catalysed by 3-hydroxyacyl-CoA dehydrogenase / enoyl-CoA hydratase / 3-hydroxybutyryl-CoA epimerase / enoyl-CoA isomerase: fadB.
(28) Acetoacetyl-CoA <=> Acetyl-CoA. 2 Acetyl-CoA <=> CoA + Acetoacetyl-CoA (R00238, EC 2.3.1.9). Catalysed by acetyl-CoA C-acetyltransferase: R50071_06800, R50071_14170.

## Further reactions
* Hexadecanoic acid <=> Palmitoyl-CoA. ATP + Hexadecanoic acid + CoA <=> AMP + Palmitoyl-CoA + Diphosphate (R01280, EC 6.2.1.3). Catalysed by long-chain-fatty-acid---CoA ligase: fadD2 (R50071_11500), fadD1 (R50071_26880).
* (S)-3-Hydroxybutanoyl-CoA <=> (R)-3-Hydroxybutanoyl-CoA (R03276, EC 5.1.2.3). Catalysed by 3-hydroxyacyl-CoA dehydrogenase / enoyl-CoA hydratase / 3-hydroxybutyryl-CoA epimerase / enoyl-CoA isomerase: fadB.
* cis,cis-3,6-Dodecadienoyl-CoA <=> trans,cis-Lauro-2,6-dienoyl-CoA (R04756, EC 5.3.3.8). Catalysed by 3-hydroxyacyl-CoA dehydrogenase / enoyl-CoA hydratase / 3-hydroxybutyryl-CoA epimerase / enoyl-CoA isomerase: fadB.
* Primary alcohol <=> Aldehyde. Primary alcohol + NAD+ <=> Aldehyde + NADH + H+ (R00623, EC 1.1.1.1). Catalysed by S-(hydroxymethyl)glutathione dehydrogenase / alcohol dehydrogenase: R50071_16910.

This pathway is Fatty acid degradation - Halioxenophilus aromaticivorans.
KEGG pathway haro00071
Class: Metabolism > Lipid metabolism

## Modules complete in this genome
* beta-Oxidation, acyl-CoA synthesis (M00086)
* beta-Oxidation (M00087)
